A KEGG organism pathway
Organism: Ursus americanus (American black bear) (Eukaryotes > Animals > Mammals > Carnivora)
Genes are placed on KEGG's reference pathway by orthology. The organism may not use every step.

Interactions and regulation (reference wiring, genes placed by orthology)
- Key: -> activation, -| inhibition, => induced expression, =| repressed expression, --- binding, -+- dissociation, ..> indirect effect, -/- lost interaction, ... state change.
- ATP is linked to RHOA (relation type not given)
- RHOA -> CFL1/CFL2/123803854 [CFL] (indirect effect)
- Potassium cation is linked to the complex of NLRP3 + LOC123784680 (relation type not given)
- the complex of NLRP3 + LOC123784680 -> IL1B
- 3',5'-Cyclic AMP is linked to MAPK13 group (MAPK13, MAPK14, MAPK12, MAPK11) and MAPK3/MAPK1 (relation type not given)
- MAPK13 group -> FOS/JUN (phosphorylation)
- MAPK3/MAPK1 -> FOS/JUN (phosphorylation)
- SERPING1 -| the complex of C1R + C1S + C1QA/C1QB/C1QC
- the complex of C1R + C1S + C1QA/C1QB/C1QC -> the complex of C4A + C2
- the complex of C4A + C2 -> C3; C5 (indirect effect)
- C4BPA/C4BPB -| C4A
- IRF1 => IL12A/IL12B
- IRF8 => IL12A/IL12B
- TLR4 -> the complex of MYD88 + TIRAP; TICAM2
- TLR4 -> MAPK3/MAPK1; GNAI1/GNAI3/GNAI2 (phosphorylation, indirect effect)
- TICAM2 -> TICAM1
- TICAM1 -> IRF3 (indirect effect)
- GNAI1/GNAI3/GNAI2 -> MAPK13 group; MAPK10/MAPK9/MAPK8; MAPK3/MAPK1 (phosphorylation, indirect effect)
- MAPK10/MAPK9/MAPK8 -> FOS/JUN (phosphorylation)
- MYD88 -> IRAK4
- IRAK4 -> TRAF6
- TRAF6 -> MAPK13 group; MAPK10/MAPK9/MAPK8 (phosphorylation, indirect effect)
- TRAF6 -> NFKB1/RELA (indirect effect)
- NOD1 -> IL1A/IL1B (indirect effect)
- IL1A/IL1B -> NOS2 (indirect effect)

Genes
- C1R (123781659): complement C1r subcomponent isoform X1 [K01330; EC 3.4.21.41]
- C1S (123781655): complement C1s subcomponent [K01331; EC 3.4.21.42]
- C2 (123790974): complement C2 [K01332; EC 3.4.21.43]
- CALM3 (123778741): calmodulin-3 [K02183]
- CALM2 (123785908): calmodulin-2 [K02183]
- CALML6 (123796079): calmodulin-like protein 6 [K02183]
- CALM1 (123798898): calmodulin-1 [K02183]
- CALML4 (123800842): calmodulin-like protein 4 isoform X1 [K02183]
- 123802291: calmodulin-like [K02183]
- CALML3 (123802321): calmodulin-like protein 3 [K02183]
- CASP3 (123784520): caspase-3 [K02187; EC 3.4.22.56]
- NFKB1 (123788912): nuclear factor NF-kappa-B p105 subunit isoform X1 [K02580]
- TNF (123791076): tumor necrosis factor [K03156]
- TRAF6 (123799411): TNF receptor-associated factor 6 [K03175; EC 2.3.2.27]
- C1QA (123782397): complement C1q subcomponent subunit A [K03986]
- C1QB (123782228): complement C1q subcomponent subunit B [K03987]
- C1QC (123782391): complement C1q subcomponent subunit C [K03988]
- C4A (123790971): complement C4-A [K03989]
- C3 (123779001): complement C3 [K03990]
- C5 (123788019): complement C5 [K03994]
- SERPING1 (123785060): plasma protease C1 inhibitor [K04001]
- C4BPA (123785795): complement component 4 binding protein alpha [K04002]
- C4BPB (123785794): complement component 4 binding protein beta [K04003]
- MAPK3 (123784602): mitogen-activated protein kinase 3 [K04371; EC 2.7.11.24]
- MAPK1 (123795639): mitogen-activated protein kinase 1 [K04371; EC 2.7.11.24]
- FOS (123798968): proto-oncogene c-Fos [K04379]
- IL1A (123799742): interleukin-1 alpha [K04383]
- CD14 (123790266): monocyte differentiation antigen CD14 isoform X1 [K04391]
- CASP7 (123795973): caspase-7 [K04397; EC 3.4.22.60]
- MAPK10 (123788054): mitogen-activated protein kinase 10 isoform X1 [K04440; EC 2.7.11.24]
- MAPK9 (123790496): mitogen-activated protein kinase 9 isoform X1 [K04440; EC 2.7.11.24]
- MAPK8 (123800287): mitogen-activated protein kinase 8 isoform X1 [K04440; EC 2.7.11.24]
- MAPK13 (123776209): mitogen-activated protein kinase 13 [K04441; EC 2.7.11.24]
- MAPK14 (123776212): mitogen-activated protein kinase 14 isoform X1 [K04441; EC 2.7.11.24]
- MAPK12 (123803776): mitogen-activated protein kinase 12 [K04441; EC 2.7.11.24]
- MAPK11 (123803793): mitogen-activated protein kinase 11 [K04441; EC 2.7.11.24]
- JUN (123795376): transcription factor AP-1 [K04448]
- RHOA (123780073): transforming protein RhoA [K04513]
- IL1B (123799741): interleukin-1 beta [K04519]
- GNAI1 (123789354): guanine nucleotide-binding protein G(i) subunit alpha-1 [K04630]
- GNAI3 (123795104): guanine nucleotide-binding protein G(i) subunit alpha-3 [K04630]
- GNAI2 (123798684): guanine nucleotide-binding protein G(i) subunit alpha-2 [K04630]
- MYD88 (123792836): myeloid differentiation primary response protein MyD88 [K04729]
- IRAK4 (123794834): interleukin-1 receptor-associated kinase 4 isoform X1 [K04733; EC 2.7.11.1]
- RELA (123778302): transcription factor p65 [K04735]
- LY96 (123800464): lymphocyte antigen 96 [K05400]
- TIRAP (123792727): toll-interleukin 1 receptor (TIR) domain-containing adaptor protein [K05403]
- IL6 (123788681): interleukin-6 [K05405]
- IL12A (123801580): interleukin-12 subunit alpha [K05406]
- TICAM2 (123790445): TRIF-related adaptor molecule [K05409]
- IRF3 (123776252): interferon regulatory factor 3 isoform X1 [K05411]
- IL12B (123788629): interleukin-12 subunit beta [K05425]
- IL23A (123787248): interleukin-23 subunit alpha [K05426]
- IL10 (123785865): interleukin-10 [K05443]
- ITGB1 (123784876): integrin beta-1 isoform X1 [K05719]
- CFL1 (123778453): cofilin-1 [K05765]
- CFL2 (123794010): cofilin-2 [K05765]
- 123803854: LOW QUALITY PROTEIN: cofilin-2-like [K05765]
- TICAM1 (123796797): TIR domain-containing adapter molecule 1 [K05842]
- ITGAM (123784682): integrin alpha-M isoform X1 [K06461]
- ITGB2 (123779127): integrin beta-2 [K06464]
- ITGA5 (123794668): integrin alpha-5 [K06484]
- NOD1 (123789109): nucleotide-binding oligomerization domain-containing protein 1 isoform X1 [K08727]
- IRF1 (123790369): interferon regulatory factor 1 [K09444]
- CXCL8 (123789115): interleukin-8 [K10030]
- LOC123783130 (123783130): pulmonary surfactant-associated protein A [K10067]
- IRF8 (123776635): interferon regulatory factor 8 [K10155]
- TLR4 (123788027): toll-like receptor 4 [K10160]
- LOC123784680 (123784680): apoptosis-associated speck-like protein containing a CARD isoform X1 [K12799]
- NLRP3 (123796485): NACHT, LRR and PYD domains-containing protein 3 isoform X1 [K12800]
- NOS2 (123776978): nitric oxide synthase, inducible isoform X1 [K13241; EC 1.14.13.39]

This pathway is Pertussis - Ursus americanus (American black bear).
KEGG pathway uar05133
Class: Human Diseases > Infectious disease: bacterial

Pertussis, also known as whooping cough, is an acute respiratory infectious disease caused by a bacteria called Bordetella Pertussis. The characteristic symptoms are paroxysmal cough, inspiratory wheezing and post-tussive vomiting. Following the inhalation of respiratory secretions from an infected individual, bacteria enter the upper respiratory tract and adhere to epithelial cells. Several adhesion factors have been implicated: the filamentous hemagglutinin (FHA), fimbriae, and pertactin (Prn). Pertussis toxin (Ptx) and adenylate cyclase toxin (ACT) have been identified so far as major protein toxins of B. pertussis. PTX is a hexameric AB5-type exotoxin. Catalytic A subunit catalyzes the ADP-ribosylation of the Gi subunits of the heterotrimeric G protein, then inhibits multiple downstream pathways. ACT is able to penetrate the cytoplasmic membrane of host cells and becomes activated through the cleavage and the binding of calmodulin (CaM). Activated ACT converts ATP to cyclic AMP and subverts cellular signaling pathways.
